Organism: Streptomyces nitrosporeus. Proteins placed by automatic annotation (unreviewed entries).

Sub-pathway: UDP-alpha-D-glucuronate from UDP-alpha-D-glucose
Step 1 of 1: UDP-glucose 6-dehydrogenase (EC 1.1.1.22). Genes: CP967_20895 (A0A5J6FE87)
  UDP-alpha-D-glucose + 2 NAD(+) + H2O = UDP-alpha-D-glucuronate + 2 NADH + 3 H(+) [RHEA:23596]

Pathway: UDP-alpha-D-glucuronate biosynthesis (nucleotide-sugar biosynthesis) in Streptomyces nitrosporeus.
